Lipoprotein biosynthesis (N-acyl transfer) in Zobellella taiwanensis

Class: Protein modification. Proteins placed by automatic annotation (unreviewed entries).

Member: apolipoprotein N-acyltransferase (EC 2.3.1.269). Genes: lnt (C7I36_05290, A0A2P7R5J4)
  N-terminal S-1,2-diacyl-sn-glyceryl-L-cysteinyl-[lipoprotein] + a glycerophospholipid = N-acyl-S-1,2-diacyl-sn-glyceryl-L-cysteinyl-[lipoprotein] + a 2-acyl-sn-glycero-3-phospholipid + H(+) [RHEA:48228]
